Pathway: Pantothenate and CoA biosynthesis - Romboutsia sp. CE17
KEGG pathway roc00770
Organism: Romboutsia sp. CE17 (Prokaryotes > Bacteria > Clostridia > Romboutsia)
Genes are placed on KEGG's reference pathway by orthology. The organism may not use every step.
Class: Metabolism > Metabolism of cofactors and vitamins

[Coenzyme A biosynthesis, pantothenate => CoA (module M00120, complete in this genome)]
Step 1: Pantothenate => D-4'-Phosphopantothenate. ATP + Pantothenate <=> ADP + D-4'-Phosphopantothenate (R03018, EC 2.7.1.33). Catalysed by type III pantothenate kinase: HF520_12710.
Step 2: D-4'-Phosphopantothenate => (R)-4'-Phosphopantothenoyl-L-cysteine. CTP + D-4'-Phosphopantothenate + L-Cysteine <=> CMP + Diphosphate + (R)-4'-Phosphopantothenoyl-L-cysteine (R04231, EC 6.3.2.5). Catalysed by phosphopantothenoylcysteine decarboxylase / phosphopantothenate---cysteine ligase: coaBC (HF520_09785).
Step 3: (R)-4'-Phosphopantothenoyl-L-cysteine => Pantetheine 4'-phosphate. (R)-4'-Phosphopantothenoyl-L-cysteine <=> Pantetheine 4'-phosphate + CO2 (R03269, EC 4.1.1.36). Catalysed by phosphopantothenoylcysteine decarboxylase / phosphopantothenate---cysteine ligase: coaBC.
Step 4: Pantetheine 4'-phosphate <=> Dephospho-CoA. ATP + Pantetheine 4'-phosphate <=> Diphosphate + Dephospho-CoA (R03035, EC 2.7.7.3). Catalysed by pantetheine-phosphate adenylyltransferase: coaD (HF520_09690).
Step 5: Dephospho-CoA => CoA. ATP + Dephospho-CoA <=> ADP + CoA (R00130, EC 2.7.1.24). Catalysed by dephospho-CoA kinase: HF520_02800.

[Further reactions]
L-Valine <=> 3-Methyl-2-oxobutanoic acid. L-Valine + 2-Oxoglutarate <=> 3-Methyl-2-oxobutanoic acid + L-Glutamate (R01214, EC 2.6.1.42). Catalysed by branched-chain amino acid aminotransferase: HF520_05000.
3-Aminopropanal => beta-Alanine. 3-Aminopropanal + NAD+ + H2O <=> beta-Alanine + NADH + H+ (R00904, EC 1.2.1.3). Catalysed by aldehyde dehydrogenase (NAD+): HF520_07975.
CoA + Apo-[acyl-carrier protein] => Acyl-carrier protein + Adenosine 3',5'-bisphosphate. CoA + Apo-[acyl-carrier protein] <=> Adenosine 3',5'-bisphosphate + Acyl-carrier protein (R01625, EC 2.7.8.7). Catalysed by holo-[acyl-carrier protein] synthase: HF520_14325.
Pyruvate => (S)-2-Acetolactate. (S)-2-Acetolactate + CO2 <=> 2 Pyruvate (R00226, EC 2.2.1.6). Catalysed by acetolactate synthase I/II/III large subunit: ilvB (HF520_05040).
(S)-2-Acetolactate => (R)-2,3-Dihydroxy-3-methylbutanoate. (R)-2,3-Dihydroxy-3-methylbutanoate + NADP+ <=> (S)-2-Acetolactate + NADPH + H+ (R04439, EC 1.1.1.86). Catalysed by ketol-acid reductoisomerase: ilvC (HF520_05045).
(R)-2,3-Dihydroxy-3-methylbutanoate => 3-Methyl-2-oxobutanoic acid. (R)-2,3-Dihydroxy-3-methylbutanoate <=> 3-Methyl-2-oxobutanoic acid + H2O (R04441, EC 4.2.1.9). Catalysed by dihydroxy-acid dehydratase: ilvD (HF520_05035).
5,6-Dihydrouracil <=> Uracil. 5,6-Dihydrouracil + NAD+ <=> Uracil + NADH + H+ (R00977, EC 1.3.1.1). Catalysed by dihydropyrimidine dehydrogenase (NAD+) subunit PreT: HF520_06725.
5,6-Dihydrouracil => 3-Ureidopropionate. 5,6-Dihydrouracil + H2O <=> 3-Ureidopropionate (R02269, EC 3.5.2.2). Catalysed by dihydropyrimidinase: hydA (HF520_15125).
Pantetheine => Pantetheine 4'-phosphate. ATP + Pantetheine <=> ADP + Pantetheine 4'-phosphate (R02971, EC 2.7.1.33). Catalysed by type III pantothenate kinase: HF520_12710.
N-((R)-Pantothenoyl)-L-cysteine => (R)-4'-Phosphopantothenoyl-L-cysteine. ATP + N-((R)-Pantothenoyl)-L-cysteine <=> ADP + (R)-4'-Phosphopantothenoyl-L-cysteine (R04391, EC 2.7.1.33). Catalysed by type III pantothenate kinase: HF520_12710.

[Modules complete in this genome]
Coenzyme A biosynthesis, pantothenate => CoA (M00120)
